7-cyano-7-deazaguanine biosynthesis in Neisseria meningitidis MC58

Class: Purine metabolism. Proteins placed by automatic annotation (unreviewed entries).

Member: 6-carboxytetrahydropterin synthase (EC 4.1.2.50). Genes: NMB0527 (Q9K0Q7)
  7,8-dihydroneopterin 3'-triphosphate + H2O = 6-carboxy-5,6,7,8-tetrahydropterin + triphosphate + acetaldehyde + 2 H(+) [RHEA:27966]
